Redox Metabolism in Corynebacterium imitans DSM 44264
Subsystem of EMBL GEMs Corynebacterium imitans DSM 44264, a genome-scale metabolic model of Corynebacterium imitans DSM 44264. It holds 6 reactions and 4 genes.
The model file names no subsystems; reactions are grouped by the subsystem or pathway that their identifiers have in BiGG, VMH, KEGG or MetaCyc, so a group may be only a fragment of its pathway.

- Formaldehyde + H2O + NAD+ => Formate + 2 H+ + NADH in the cytosol. Aldehyde dehydrogenase  formaldehyde  NAD (EC 1.2.1.46), encoded by WP_038587937.1.
- Mycothiol (reduced) + Bimane => 2 H+ + Bimane conjugated mycothiol (mtb) in the cytosol. BMNMSHS, no gene assigned.
- ATP + L-Cysteine + 1D-myo-inositol 2-deoxy-D-glucopyranoside => AMP + 2 H+ + Diphosphate + Cys-1D-myo-inositol 2-deoxy-D-glucopyranoside in the cytosol. Cys-1D-myo-inositol 2-deoxy-D-glucopyranoside synthase, encoded by WP_038590639.1.
- Formyl-CoA + H2O => CoA + Formate + H+ in the cytosol. Formyl coa hydrolase (EC 3.1.2.10), encoded by WP_051904863.1.
- NADP+ + 2 Mycothiol (reduced) <=> H+ + NADPH + Mycothiol (oxidized - dimer) in the cytosol. MYCTR, encoded by WP_038591206.1.
- Oxidized glutathione + 2 Mycothiol (reduced) <=> 2 Reduced glutathione + Mycothiol (oxidized - dimer) in the cytosol. MYCTR2, encoded by WP_038591206.1.

Genes: WP_038587937.1, WP_038590639.1, WP_051904863.1, WP_038591206.1